Methane metabolism - Nosocomiicoccus massiliensis
KEGG pathway nmy00680
Organism: Nosocomiicoccus massiliensis (Prokaryotes > Bacteria > Bacilli > Nosocomiicoccus)
Genes are placed on KEGG's reference pathway by orthology. The organism may not use every step.
Class: Metabolism > Energy metabolism

[Serine biosynthesis, glycerate-3P => serine (module M00020, partly present)]
Step 1: 3-Phospho-D-glycerate => 3-Phosphonooxypyruvate. 3-Phospho-D-glycerate + NAD+ <=> 3-Phosphonooxypyruvate + NADH + H+ (R01513, EC 1.1.1.95). Catalysed by D-3-phosphoglycerate dehydrogenase / 2-oxoglutarate reductase: CJ229_006420.
Step 2: 3-Phosphonooxypyruvate => O-Phospho-L-serine. O-Phospho-L-serine + 2-Oxoglutarate <=> 3-Phosphonooxypyruvate + L-Glutamate (R04173, EC 2.6.1.52). Catalysed by phosphoserine aminotransferase: serC (CJ229_006415).
Step 3: O-Phospho-L-serine => L-Serine. Reaction R00582. No gene is listed for this step.

[Further reactions]
- Glycine => L-Serine. 5,10-Methylenetetrahydrofolate + Glycine + H2O <=> Tetrahydrofolate + L-Serine (R00945, EC 2.1.2.1). Catalysed by glycine hydroxymethyltransferase: glyA (CJ229_004700).
- 2-Phospho-D-glycerate <=> Phosphoenolpyruvate. 2-Phospho-D-glycerate <=> Phosphoenolpyruvate + H2O (R00658, EC 4.2.1.11). Catalysed by enolase 1/2/3: eno (CJ229_007980).
- Acetate <=> Acetyl-CoA. ATP + Acetate + CoA <=> AMP + Diphosphate + Acetyl-CoA (R00235, EC 6.2.1.1). Catalysed by acetyl-CoA synthetase: acsA (CJ229_002865).
- Glycerone phosphate <=> D-Fructose 1,6-bisphosphate. D-Fructose 1,6-bisphosphate <=> Glycerone phosphate + D-Glyceraldehyde 3-phosphate (R01068, EC 4.1.2.13). Catalysed by fructose-bisphosphate aldolase, class I: CJ229_004320.
- D-Fructose 1,6-bisphosphate => D-Fructose 6-phosphate. D-Fructose 1,6-bisphosphate + H2O <=> D-Fructose 6-phosphate + Orthophosphate (R00762, EC 3.1.3.11). Catalysed by fructose-1,6-bisphosphatase II: glpX (CJ229_004745).
- D-Fructose 6-phosphate => D-Fructose 1,6-bisphosphate. ATP + D-Fructose 6-phosphate <=> ADP + D-Fructose 1,6-bisphosphate (R00756, EC 2.7.1.11). Catalysed by 6-phosphofructokinase 1: pfkA (CJ229_002640).
- L-Serine => 5,10-Methylenetetrahydromethanopterin. L-Serine + 5,6,7,8-Tetrahydromethanopterin <=> 5,10-Methylenetetrahydromethanopterin + Glycine + H2O (R09099, EC 2.1.2.1). Catalysed by glycine hydroxymethyltransferase: glyA.
- 2-Phospho-D-glycerate <=> 3-Phospho-D-glycerate (R01518, EC 5.4.2.12). Catalysed by 2,3-bisphosphoglycerate-independent phosphoglycerate mutase: gpmI (CJ229_007975).
